A KEGG organism pathway
Organism: Pontibacillus sp. HMF3514 (Prokaryotes > Bacteria > Bacilli > Pontibacillus)
Projected from a reference pathway through KEGG orthologs, so not all of it need apply to this organism.

Genes:
  mutS (GS400_09625): DNA mismatch repair protein MutS [K03555]
  GS400_07975: endonuclease MutS2 [K07456]
  GS400_14710: endonuclease MutS2 [K07456]
  mutL (GS400_09630): DNA mismatch repair endonuclease MutL [K03572]
  GS400_02060: UvrD-helicase domain-containing protein [K03657; EC 5.6.2.4]
  pcrA (GS400_02525): DNA helicase PcrA [K03657; EC 5.6.2.4]
  GS400_03070: UvrD-helicase domain-containing protein [K03657; EC 5.6.2.4]
  GS400_03760: AAA family ATPase [K03657; EC 5.6.2.4]
  GS400_06080: UvrD-helicase domain-containing protein [K03657; EC 5.6.2.4]
  GS400_19320: AAA family ATPase [K03657; EC 5.6.2.4]
  GS400_13135: exodeoxyribonuclease VII large subunit [K03601; EC 3.1.11.6]
  GS400_13130: exodeoxyribonuclease VII small subunit [K03602; EC 3.1.11.6]
  recJ (GS400_14215): single-stranded-DNA-specific exonuclease RecJ [K07462; EC 3.1.-.-]
  ssb (GS400_19890): single-stranded DNA-binding protein [K03111]
  dnaE (GS400_14945): DNA polymerase III subunit alpha [K02337; EC 2.7.7.7]
  GS400_09365: PolC-type DNA polymerase III [K03763; EC 2.7.7.7]
  dnaN (GS400_00010): DNA polymerase III subunit beta [K02338; EC 2.7.7.7]
  dnaX (GS400_00205): DNA polymerase III subunit gamma/tau [K02343; EC 2.7.7.7]
  holA (GS400_13925): DNA polymerase III subunit delta [K02340; EC 2.7.7.7]
  holB (GS400_00270): DNA polymerase III subunit delta' [K02341; EC 2.7.7.7]
  GS400_03860: hypothetical protein [K02342; EC 2.7.7.7]
  GS400_13075: 3'-5' exonuclease [K02342; EC 2.7.7.7]
  ligA (GS400_02530): NAD-dependent DNA ligase LigA [K01972; EC 6.5.1.2]

The pathway described above: Mismatch repair - Pontibacillus sp. HMF3514
KEGG pathway pof03430
Class: Genetic Information Processing > Replication and repair

DNA mismatch repair (MMR) is a highly conserved biological pathway that plays a key role in maintaining genomic stability. MMR corrects DNA mismatches generated during DNA replication, thereby preventing mutations from becoming permanent in dividing cells. MMR also suppresses homologous recombination and was recently shown to play a role in DNA damage signaling. Defects in MMR are associated with genome-wide instability, predisposition to certain types of cancer including HNPCC, resistance to certain chemotherapeutic agents, and abnormalities in meiosis and sterility in mammalian systems. The Escherichia coli MMR pathway has been extensively studied and is well characterized. In E. coli, the mismatch-activated MutS-MutL-ATP complex licenses MutH to incise the nearest unmethylated GATC sequence. UvrD and an exonuclease generate a gap. This gap is filled by pol III and DNA ligase. The GATC sites are then methylated by Dam. Several human MMR proteins have been identified based on their homology to E. coli MMR proteins. These include human homologs of MutS and MutL. Although E. coli MutS and MutL proteins are homodimers, human MutS and MutL homologs are heterodimers. The role of hemimethylated dGATC sites as a signal for strand discrimination is not conserved from E. coli to human. Human MMR is presumed to be nick-directed in vivo, and is thought to discriminate daughter and template strands using a strand-specific nick.
